N(7)-methylguanine-tRNA biosynthesis in Fasciola hepatica

Class: tRNA modification. Proteins placed by automatic annotation (unreviewed entries).

Member: tRNA (guanine(46)-N(7))-methyltransferase (EC 2.1.1.33). Genes: D915_006295 (A0A4E0RMU8)
  guanosine(46) in tRNA + S-adenosyl-L-methionine = N(7)-methylguanosine(46) in tRNA + S-adenosyl-L-homocysteine [RHEA:42708]
